Organism: Megasphaera hutchinsoni. Proteins placed by automatic annotation (unreviewed entries).

Sub-pathway: 4-methyl-5-(2-phosphoethyl)-thiazole from 5-(2-hydroxyethyl)-4-methylthiazole
Step 1 of 1: hydroxyethylthiazole kinase (EC 2.7.1.50). Genes: thiM (HMPREF3182_01190, A0A134CEZ4)
  5-(2-hydroxyethyl)-4-methylthiazole + ATP = 4-methyl-5-(2-phosphooxyethyl)-thiazole + ADP + H(+) [RHEA:24212]

Sub-pathway: thiamine phosphate from 4-amino-2-methyl-5-diphosphomethylpyrimidine and 4-methyl-5-(2-phosphoethyl)-thiazole
Step 1 of 1: thiamine phosphate synthase (EC 2.5.1.3). Genes: thiE (HMPREF3182_00916, A0A134CF53)
  4-methyl-5-(2-phosphooxyethyl)-thiazole + 4-amino-2-methyl-5-(diphosphooxymethyl)pyrimidine + H(+) = thiamine phosphate + diphosphate [RHEA:22328]
  2-(2-carboxy-4-methylthiazol-5-yl)ethyl phosphate + 4-amino-2-methyl-5-(diphosphooxymethyl)pyrimidine + 2 H(+) = thiamine phosphate + CO2 + diphosphate [RHEA:47848]
  2-[(2R,5Z)-2-carboxy-4-methylthiazol-5(2H)-ylidene]ethyl phosphate + 4-amino-2-methyl-5-(diphosphooxymethyl)pyrimidine + 2 H(+) = thiamine phosphate + CO2 + diphosphate [RHEA:47844]

Sub-pathway: thiamine diphosphate from thiamine phosphate
Step 1 of 1: thiamine-phosphate kinase (EC 2.7.4.16). Genes: thiL (HMPREF3182_00830, A0A134CGR9)
  thiamine phosphate + ATP = thiamine diphosphate + ADP [RHEA:15913]

Not placed at a step:
Member: phosphomethylpyrimidine synthase (EC 4.1.99.17). Genes: thiC (HMPREF3182_01044, A0A134CEK3)
  5-amino-1-(5-phospho-beta-D-ribosyl)imidazole + S-adenosyl-L-methionine = 4-amino-2-methyl-5-(phosphooxymethyl)pyrimidine + CO + 5'-deoxyadenosine + formate + L-methionine + 3 H(+) [RHEA:24840]
Member: thiazole synthase (EC 2.8.1.10). Genes: thiG (HMPREF3182_00463, A0A134CJF8)
  [ThiS sulfur-carrier protein]-C-terminal-Gly-aminoethanethioate + 2-iminoacetate + 1-deoxy-D-xylulose 5-phosphate = [ThiS sulfur-carrier protein]-C-terminal Gly-Gly + 2-[(2R,5Z)-2-carboxy-4-methylthiazol-5(2H)-ylidene]ethyl phosphate + 2 H2O + H(+) [RHEA:26297]

Pathway: thiamine diphosphate biosynthesis (cofactor biosynthesis) in Megasphaera hutchinsoni.
